Ligand: S100B
Organism: Bos taurus
Protein name: Protein S100-B

Receptors in cell-cell communication lists:
- AGER (Advanced glycation end product-specific receptor): listed by ConnectomeDB2025; inferred from the human pair; PMID 23729438, 25945582
- ALCAM (CD166 antigen): listed by ConnectomeDB2025; inferred from the human pair; PMID 23729438